Nucleotide Salvage Pathway in Desulfohalobium retbaense DSM 5692
Subsystem of EMBL GEMs Desulfohalobium retbaense DSM 5692, a genome-scale metabolic model of Desulfohalobium retbaense DSM 5692. It holds 72 reactions and 44 genes.
The model file names no subsystems; reactions are grouped by the subsystem or pathway that their identifiers have in BiGG, VMH, KEGG or MetaCyc, so a group may be only a fragment of its pathway.

1. Adenylate kinase (ADK1), EC 2.7.4.3
   AMP + ATP <=> 2 ADP  (cytosol)
   Genes: WP_015752110.1

2. Adentylate kinase (GTP) (ADK3), EC 2.7.4.4
   AMP + GTP <=> ADP + GDP  (cytosol)
   Genes: WP_015752110.1

3. Adenylate cyclase (ADNCYC), EC 4.6.1.1
   ATP => CAMP + Diphosphate  (cytosol)
   Genes: WP_015751121.1

4. 3',5'-cyclic-nucleotide phosphodiesterase (PDE1), EC 3.1.4.53
   CAMP + H2O => AMP + H+  (cytosol)
   Genes: WP_083777207.1

5. ADPribose diphosphatase (ADPRDP), EC 3.6.1.13
   ADPribose + H2O => AMP + 2 H+ + Alpha-D-Ribose 5-phosphate  (cytosol)
   Genes: WP_015751261.1 or WP_015751341.1 or WP_015752407.1

6. Ap4A synthetase (AP4AS), EC 2.7.7
   2 ATP + H+ => P1,P4-Bis(5'-adenosyl) tetraphosphate + Diphosphate  (cytosol)
   Genes: WP_015752659.1

7. Ap4A hydrolase (AP4AH), EC 3.6.1.41
   P1,P4-Bis(5'-adenosyl) tetraphosphate + H2O => 2 ADP + 2 H+  (cytosol)
   Genes: WP_015752662.1

8. ATP amine hydrolysis (spontaneous) (ATPHs), EC 3.5.4.18
   ATP + H+ + H2O => ITP + Ammonium  (cytosol)
   Genes: none (spontaneous)

9. Adentylate kinase (ITP) (ADK4)
   AMP + ITP <=> ADP + IDP  (cytosol)
   Genes: WP_015752110.1

10. Nucleoside triphosphate pyrophosphorylase (itp) (NTPP9), EC 3.6.1.8
   H2O + ITP => H+ + IMP + Diphosphate  (cytosol)
   Genes: WP_015750605.1

11. Cytosine deaminase (CSND), EC 3.5.4.1
   Cytosine + H+ + H2O => Ammonium + Uracil  (cytosol)
   Genes: WP_015752036.1

12. Deoxyuridine phosphorylase (DURIPP), EC 2.4.2.4
   Deoxyuridine + Phosphate <=> 2-Deoxy-D-ribose 1-phosphate + Uracil  (cytosol)
   Genes: WP_015751558.1

13. Purine-nucleoside phosphorylase (Deoxyadenosine) (PUNP2), EC 2.4.2.1
   Deoxyadenosine + Phosphate <=> 2-Deoxy-D-ribose 1-phosphate + Adenine  (cytosol)
   Genes: WP_015751558.1

14. Purine-nucleoside phosphorylase (Deoxyguanosine) (PUNP4), EC 2.4.2.4
   Deoxyguanosine + Phosphate <=> 2-Deoxy-D-ribose 1-phosphate + Guanine  (cytosol)
   Genes: WP_015751558.1

15. Purine-nucleoside phosphorylase (Deoxyinosine) (PUNP6), EC 2.4.2.4
   Deoxyinosine + Phosphate <=> 2-Deoxy-D-ribose 1-phosphate + Hypoxanthine  (cytosol)
   Genes: WP_015751558.1

16. Hypoxanthine dehydrogenase (HXAND), EC 1.17.1.4
   H2O + Hypoxanthine + NAD+ => H+ + NADH + Xanthine  (cytosol)
   Genes: WP_015752242.1

17. Purine-nucleoside phosphorylase (Xanthosine) (PUNP7), EC 2.4.2.1
   Phosphate + Xanthosine <=> Alpha-D-Ribose 1-phosphate + Xanthine  (cytosol)
   Genes: WP_015751558.1

18. Purine-nucleoside phosphorylase (Adenosine) (PUNP1), EC 2.4.2.1
   Adenosine + Phosphate <=> Adenine + Alpha-D-Ribose 1-phosphate  (cytosol)
   Genes: WP_015751558.1

19. Purine-nucleoside phosphorylase (Guanosine) (PUNP3), EC 2.4.2.15
   Guanosine + Phosphate <=> Guanine + Alpha-D-Ribose 1-phosphate  (cytosol)
   Genes: WP_015751558.1

20. Guanine phosphoribosyltransferase (GUAPRT), EC 2.4.2.8
   Guanine + 5-Phospho-alpha-D-ribose 1-diphosphate => GMP + Diphosphate  (cytosol)
   Genes: WP_015750674.1 or WP_015751311.1

21. Guanylate kinase (GMP:ATP) (GK1), EC 2.7.4.8
   ATP + GMP <=> ADP + GDP  (cytosol)
   Genes: WP_041281811.1

22. Purine-nucleoside phosphorylase (Inosine) (PUNP5), EC 2.4.2.15
   Inosine + Phosphate <=> Hypoxanthine + Alpha-D-Ribose 1-phosphate  (cytosol)
   Genes: WP_015751558.1

23. Hypoxanthine phosphoribosyltransferase (Hypoxanthine) (HXPRT), EC 2.4.2.8
   Hypoxanthine + 5-Phospho-alpha-D-ribose 1-diphosphate => IMP + Diphosphate  (cytosol)
   Genes: WP_015750674.1 or WP_015751311.1

24. Xanthine dehydrogenase (XAND), EC 1.17.1.4
   H2O + NAD+ + Xanthine => H+ + NADH + Urate  (cytosol)
   Genes: WP_015752242.1

25. Xanthine phosphoribosyltransferase (XPPT), EC 2.4.2.8
   5-Phospho-alpha-D-ribose 1-diphosphate + Xanthine => Diphosphate + Xanthosine 5'-phosphate  (cytosol)
   Genes: WP_015750674.1

26. Uracil phosphoribosyltransferase (UPPRT), EC 2.4.2.9
   5-Phospho-alpha-D-ribose 1-diphosphate + Uracil => Diphosphate + UMP  (cytosol)
   Genes: WP_015751439.1 or WP_015752302.1

27. UMP kinase (UMPK), EC 2.7.4.4
   ATP + UMP <=> ADP + UDP  (cytosol)
   Genes: WP_015752370.1 or WP_015752621.1 or WP_015752810.1

28. Cytidylate kinase (CMP) (CYTK1), EC 2.7.4.25
   ATP + CMP <=> ADP + CDP  (cytosol)
   Genes: WP_015752621.1

29. Nucleoside-diphosphate kinase (ATP:CDP) (NDPK3), EC 2.7.4.6
   ATP + CDP <=> ADP + CTP  (cytosol)
   Genes: WP_015752110.1 or WP_015752589.1

30. Nucleoside triphosphate pyrophosphorylase (ctp) (NTPP4), EC 3.6.1.8
   CTP + H2O => CMP + H+ + Diphosphate  (cytosol)
   Genes: WP_015751541.1 or WP_015752620.1

31. Ribonucleoside triphosphate reductase  CTP (RNTR3), EC 1.17.4.2
   CTP + Reduced thioredoxin => DCTP + H2O + Oxidized thioredoxin  (cytosol)
   Genes: WP_015750529.1 or WP_015752215.1

32. Nucleoside-diphosphate kinase (ATP:dCDP) (NDPK7), EC 2.7.4.6
   ATP + DCDP <=> ADP + DCTP  (cytosol)
   Genes: WP_015752110.1 or WP_015752589.1

33. Nucleoside triphosphate pyrophosphorylase (dctp) (NTPP3), EC 3.6.1.65
   DCTP + H2O => DCMP + H+ + Diphosphate  (cytosol)
   Genes: WP_015751541.1 or WP_015752620.1

34. Cytidylate kinase (dCMP) (CYTK2), EC 2.7.4.25
   ATP + DCMP <=> ADP + DCDP  (cytosol)
   Genes: WP_015752621.1

35. Pyruvate kinase(4) (PYK4), EC 2.7.1.40
   CDP + H+ + Phosphoenolpyruvate => CTP + Pyruvate  (cytosol)
   Genes: WP_015752677.1

36. Ribonucleoside-diphosphate reductase (CDP) (RNDR3), EC 1.17.4.1
   CDP + Reduced thioredoxin => DCDP + H2O + Oxidized thioredoxin  (cytosol)
   Genes: WP_012813857.1 or WP_015752335.1

37. Deoxyadenosine deaminase (DADA), EC 3.5.4.4
   Deoxyadenosine + H+ + H2O => Deoxyinosine + Ammonium  (cytosol)

38. Diguanylate cyclase (DGUNC)
   2 GTP => 2 Diphosphate + Cyclic diguanosine monophosphate  (cytosol)
   Genes: WP_015750791.1 or WP_015750922.1 or WP_015751513.1 or WP_015751619.1 or WP_015751874.1 or WP_015752224.1 or WP_015752749.1 or WP_041281991.1 or WP_083777160.1 or WP_083777204.1

39. GTP amine hydrolysis (spontaneous) (GTPHs)
   GTP + H+ + H2O => Ammonium + XTP  (cytosol)
   Genes: none (spontaneous)

40. Nucleoside triphosphate pyrophosphorylase (xtp) (NTPP11), EC 3.6.1.66
   H2O + XTP => H+ + Diphosphate + Xanthosine 5'-phosphate  (cytosol)
   Genes: WP_015750605.1

41. Linear diguanylate phosphodiesterase (LDGUNPD)
   H2O + 5-Phosphoguanylyl(3->5)guanosine => 2 GMP + H+  (cytosol)

42. Nucleoside-diphosphate kinase (ATP:GDP) (NDPK1), EC 2.7.4.6
   ATP + GDP <=> ADP + GTP  (cytosol)
   Genes: WP_015752110.1 or WP_015752589.1

43. Nucleoside-diphosphate kinase (ATP:UDP) (NDPK2), EC 2.7.4.6
   ATP + UDP <=> ADP + UTP  (cytosol)
   Genes: WP_015752110.1 or WP_015752589.1

44. Nucleoside triphosphate pyrophosphorylase (utp) (NTPP8), EC 3.6.1.8
   H2O + UTP => H+ + Diphosphate + UMP  (cytosol)
   Genes: WP_015752620.1

45. Ribonucleoside triphosphate reductase  UTP (RNTR4), EC 1.17.4.2
   Reduced thioredoxin + UTP => DUTP + H2O + Oxidized thioredoxin  (cytosol)
   Genes: WP_015750529.1 or WP_015752215.1

46. DUTP diphosphatase (DUTPDP), EC 3.6.1.23
   DUTP + H2O => DUMP + H+ + Diphosphate  (cytosol)
   Genes: WP_015752593.1

47. Thymidylate synthase (TMDS), EC 2.1.1.45
   DUMP + 5,10-Methylenetetrahydrofolate => 7,8-Dihydrofolate + DTMP  (cytosol)
   Genes: WP_015752171.1

48. DTMP kinase (DTMPK), EC 2.7.4.9
   ATP + DTMP <=> ADP + DTDP  (cytosol)
   Genes: WP_015751839.1

49. Nucleoside-diphosphate kinase (ATP:dTDP) (NDPK4), EC 2.7.4.6
   ATP + DTDP <=> ADP + DTTP  (cytosol)
   Genes: WP_015752110.1 or WP_015752589.1

50. Nucleoside triphosphate pyrophosphorylase (dttp) (NTPP7), EC 3.6.1.19
   DTTP + H2O => DTMP + H+ + Diphosphate  (cytosol)
   Genes: WP_015752620.1

51. Uridylate kinase (dUMP) (URIDK2r), EC 2.7.4.9
   ATP + DUMP <=> ADP + DUDP  (cytosol)
   Genes: WP_015752621.1 or WP_015752810.1

52. Nucleoside-diphosphate kinase (ATP:dUDP) (NDPK6), EC 2.7.4.6
   ATP + DUDP <=> ADP + DUTP  (cytosol)
   Genes: WP_015752110.1 or WP_015752589.1

53. Nicotinate-nucleotide adenylyltransferase (NNATr), EC 2.7.7.18
   ATP + H+ + Nicotinate D-ribonucleotide <=> Deamino-NAD+ + Diphosphate  (cytosol)
   Genes: WP_015751232.1

54. 5'-nucleotidase (CMP) (NTD4), EC 3.1.3.91
   CMP + H2O => Cytidine + Phosphate  (cytosol)
   Genes: WP_015751833.1

55. ATP:cytidine 5'-phosphotransferase (CYTDK1), EC 2.7.1.48
   ATP + Cytidine => ADP + CMP + H+  (cytosol)

56. 5'-nucleotidase (AMP) (NTD7), EC 3.1.3.5
   AMP + H2O => Adenosine + Phosphate  (cytosol)
   Genes: WP_015751833.1

57. Adenosine kinase (ADNK1), EC 2.7.1.74
   Adenosine + ATP => ADP + AMP + H+  (cytosol)
   Genes: WP_015752110.1

58. Nucleoside triphosphate pyrophosphorylase (gtp) (NTPP2), EC 3.6.1.8
   GTP + H2O => GMP + H+ + Diphosphate  (cytosol)
   Genes: WP_015752620.1

59. Nucleoside triphosphate pyrophosphorylase (atp) (NTPP6), EC 3.6.1.8
   ATP + H2O => AMP + H+ + Diphosphate  (cytosol)
   Genes: WP_015752620.1

60. Pyruvate kinase(2) (PYK2), EC 2.7.1.40
   H+ + Phosphoenolpyruvate + UDP => Pyruvate + UTP  (cytosol)
   Genes: WP_015752677.1

61. Pyruvate kinase(3) (PYK3), EC 2.7.1.40
   GDP + H+ + Phosphoenolpyruvate => GTP + Pyruvate  (cytosol)
   Genes: WP_015752677.1

62. Ribonucleoside-diphosphate reductase (ADP) (RNDR1), EC 1.17.4.1
   ADP + Reduced thioredoxin => DADP + H2O + Oxidized thioredoxin  (cytosol)
   Genes: WP_012813857.1 or WP_015752335.1

63. Deoxyadenylate kinase (DADK), EC 2.7.4.3
   ATP + DAMP <=> ADP + DADP  (cytosol)
   Genes: WP_015752110.1 or WP_015752314.1

64. Nucleoside-diphosphate kinase (ATP:dADP) (NDPK8), EC 2.7.4.6
   ATP + DADP <=> ADP + DATP  (cytosol)
   Genes: WP_015752110.1 or WP_015752589.1

65. Nucleoside triphosphate pyrophosphorylase (datp) (NTPP5), EC 3.6.1.19
   DATP + H2O => DAMP + H+ + Diphosphate  (cytosol)
   Genes: WP_015752620.1

66. Ribonucleoside-diphosphate reductase (GDP) (RNDR2), EC 1.17.4.1
   GDP + Reduced thioredoxin => DGDP + H2O + Oxidized thioredoxin  (cytosol)
   Genes: WP_012813857.1 or WP_015752335.1

67. Deoxyguanylate kinase (dGMP:ATP) (DGK1), EC 2.7.4.8
   ATP + DGMP <=> ADP + DGDP  (cytosol)
   Genes: WP_041281811.1

68. Nucleoside-diphosphate kinase (ATP:dGDP) (NDPK5), EC 2.7.4.6
   ATP + DGDP <=> ADP + DGTP  (cytosol)
   Genes: WP_015752110.1 or WP_015752589.1

69. Nucleoside triphosphate pyrophosphorylase (dgtp) (NTPP1), EC 3.6.1.19
   DGTP + H2O => DGMP + H+ + Diphosphate  (cytosol)
   Genes: WP_015752620.1

70. Ribonucleoside-diphosphate reductase (UDP) (RNDR4), EC 1.17.4.1
   Reduced thioredoxin + UDP => DUDP + H2O + Oxidized thioredoxin  (cytosol)
   Genes: WP_012813857.1 or WP_015752335.1

71. Ribonucleoside triphosphate reductase  ATP (RNTR1), EC 1.17.4.2
   ATP + Reduced thioredoxin => DATP + H2O + Oxidized thioredoxin  (cytosol)
   Genes: WP_015750529.1 or WP_015752215.1

72. Ribonucleoside triphosphate reductase  GTP (RNTR2), EC 1.17.4.2
   GTP + Reduced thioredoxin => DGTP + H2O + Oxidized thioredoxin  (cytosol)
   Genes: WP_015750529.1 or WP_015752215.1

Genes: WP_015752110.1, WP_015751121.1, WP_015751261.1, WP_015751341.1, WP_015752407.1, WP_015752662.1, WP_015752659.1, WP_015752036.1, WP_015752621.1, WP_015752314.1, WP_041281811.1, WP_015750791.1, WP_015750922.1, WP_015751513.1, WP_015751619.1, WP_015751874.1, WP_015752224.1, WP_015752749.1, WP_041281991.1, WP_083777160.1, WP_083777204.1, WP_015751839.1, WP_015751558.1, WP_015752593.1, WP_015750674.1, WP_015751311.1, WP_015752242.1, WP_015752589.1, WP_015751232.1, WP_015751833.1, WP_015752620.1, WP_015750605.1, WP_015751541.1, WP_083777207.1, WP_015752677.1, WP_012813857.1, WP_015752335.1, WP_015750529.1, WP_015752215.1, WP_015752171.1, WP_015752370.1, WP_015752810.1, WP_015751439.1, WP_015752302.1